Butanoate metabolism - Drosophila hydei
KEGG pathway dhe00650
Organism: Drosophila hydei (Eukaryotes > Animals > Insects > Diptera)
The steps and any description are KEGG's general ones. This genome's genes are matched to them by orthology.
Class: Metabolism > Carbohydrate metabolism

## GABA (gamma-Aminobutyrate) shunt (module M00027, complete in this genome)
1) L-Glutamate => 4-Aminobutanoate. L-Glutamate <=> 4-Aminobutanoate + CO2 (R00261, EC 4.1.1.15). Catalysed by glutamate decarboxylase: Gad1 (111597478).
2) 4-Aminobutanoate <=> Succinate semialdehyde. 4-Aminobutanoate + 2-Oxoglutarate <=> Succinate semialdehyde + L-Glutamate (R01648, EC 2.6.1.19). Catalysed by 4-aminobutyrate aminotransferase / (S)-3-amino-2-methylpropionate transaminase: Gabat (111604296).
3) Succinate semialdehyde => Succinate. Succinate semialdehyde + NAD+ + H2O <=> Succinate + NADH + H+ (R00713, EC 1.2.1.24). Catalysed by succinate-semialdehyde dehydrogenase: Ssadh (111603016).

## Ketone body biosynthesis, acetyl-CoA => acetoacetate/3-hydroxybutyrate/acetone (module M00088, partly present)
1) Acetyl-CoA <=> Acetoacetyl-CoA. 2 Acetyl-CoA <=> CoA + Acetoacetyl-CoA (R00238, EC 2.3.1.9). Catalysed by acetyl-CoA C-acetyltransferase: Acat2 (111595390), Acat1 (111604033).
2) Acetoacetyl-CoA + Acetyl-CoA => (S)-3-Hydroxy-3-methylglutaryl-CoA. (S)-3-Hydroxy-3-methylglutaryl-CoA + CoA <=> Acetyl-CoA + H2O + Acetoacetyl-CoA (R01978, EC 2.3.3.10). Catalysed by hydroxymethylglutaryl-CoA synthase: 111605287.
3) (S)-3-Hydroxy-3-methylglutaryl-CoA => Acetoacetate + Acetyl-CoA. (S)-3-Hydroxy-3-methylglutaryl-CoA <=> Acetyl-CoA + Acetoacetate (R01360, EC 4.1.3.4). Catalysed by hydroxymethylglutaryl-CoA lyase: 111598781.
4) Acetoacetate <=> (R)-3-Hydroxybutanoate. (R)-3-Hydroxybutanoate + NAD+ <=> Acetoacetate + NADH + H+ (R01361, EC 1.1.1.30). Catalysed by 3-hydroxybutyrate dehydrogenase: 111597273.
5) From the product of step 3: Acetoacetate => Acetone. Reaction R01366. No gene is listed for this step.

## Further reactions
- Acetoacetate <=> Acetoacetyl-CoA. Succinyl-CoA + Acetoacetate <=> Succinate + Acetoacetyl-CoA (R00410, EC 2.8.3.5). Catalysed by 3-oxoacid CoA-transferase: SCOT (111603051).
- Butanoyl-CoA => Crotonoyl-CoA. Butanoyl-CoA + FAD <=> FADH2 + Crotonoyl-CoA (R01175, EC 1.3.8.1). Catalysed by butyryl-CoA dehydrogenase: Arc42 (111596695), 111604576.
- Crotonoyl-CoA <=> (S)-3-Hydroxybutanoyl-CoA. (S)-3-Hydroxybutanoyl-CoA <=> Crotonoyl-CoA + H2O (R03026, EC 4.2.1.17). Catalysed by enoyl-CoA hydratase: Echs1 (111595530); enoyl-CoA hydratase / long-chain 3-hydroxyacyl-CoA dehydrogenase: Mtpalpha (111603880).
- 2-Oxoglutarate => 2-Hydroxyglutarate. 2-Hydroxyglutarate + FAD <=> 2-Oxoglutarate + FADH2 (R03534, EC 1.1.99.2). Catalysed by 2-hydroxyglutarate dehydrogenase: L2HGDH (111595763).

## Compounds on the reference map, across all species
Pyruvate; Acetyl-CoA; L-Glutamate; 2-Oxoglutarate; Succinate; Succinyl-CoA; Fumarate; Methanol; Butanoyl-CoA; Acetoacetate; Acetone; Succinate semialdehyde; Butanoic acid; Acetoacetyl-CoA; 4-Aminobutanoate; (S)-3-Hydroxy-3-methylglutaryl-CoA; (R)-Malate; Diacetyl; (R)-Acetoin; Crotonoyl-CoA; 4-Hydroxybutanoic acid; (R)-3-Hydroxybutanoate; (S)-3-Hydroxybutanoyl-CoA; Maleic acid; Butanal; (S)-Acetoin; Propan-2-ol; Vinylacetyl-CoA; Glutaconyl-1-CoA; Butanoylphosphate; 2-Hydroxyglutarate; (R,R)-Butane-2,3-diol; (S,S)-Butane-2,3-diol; 2-Hydroxyglutaryl-CoA; (R)-3-Hydroxybutanoyl-CoA; (R)-3-((R)-3-Hydroxybutanoyloxy)butanoate; (S)-2-Acetolactate; 1-Butanol; Poly-beta-hydroxybutyrate; 3-Butynoate; 3-Butyn-1-al; 3-Butyn-1-ol; 4-Hydroxybutyryl-CoA; Methyl acetate; meso-2,3-Butanediol; Propane; Butane

## Modules complete in this genome
- GABA (gamma-Aminobutyrate) shunt (M00027)

## Related pathways
- Glycolysis / Gluconeogenesis; Citrate cycle (TCA cycle); Alanine, aspartate and glutamate metabolism; Arginine and proline metabolism; Pyruvate metabolism; Vitamin B6 metabolism
